Synthesis, secretion, and deacylation of Ghrelin

Organism: Rattus norvegicus
Source: Reactome R-RNO-422085; GO: peptide hormone processing (GO:0016486)

Inferred computationally, by protein orthology, from the curated human pathway; names of forms and residue numbers follow that pathway's proteins.

Parent pathway: Peptide hormone metabolism

Evidence (PubMed): 18396350, 19280057

Steps in order:

Step 1: Cleavage of the signal peptide of Preproghrelin
Equation: Ghrl(1-116) => Ghrl(24-116)
Location: endoplasmic reticulum lumen
Catalysed by: Signal Peptidase [endoplasmic reticulum membrane], serine-type endopeptidase activity (EC 3.4.21.-)
Where:
  Signal Peptidase = complex of SPCS2, SEC11C, SPCS1, SEC11A, SPCS3
Evidence (PubMed): 18396350, 19280057
Followed by: step 3, step 2

Step 2: Ghrelin O-acyltransferase octanoylates Proghrelin
Equation: Ghrl(24-117) + octanoic acid => O-octanoyl-L-serine-GHRL-1(24-117)
Location: endoplasmic reticulum lumen
Catalysed by: MBOAT4 [endoplasmic reticulum membrane], obsolete O-acyltransferase activity (EC 2.3.1)
Where:
  O-octanoyl-L-serine-GHRL-1(24-117): with O-octanoyl-L-serine at 26
Evidence (PubMed): 18396350, 19628676, 18443287, 12414809, 19280057
Followed by: step 4

Step 3: Ghrelin O-acyltransferase decanoylates Proghrelin
Equation: Ghrl(24-117) + DECA => DecS-GHRL-1(24-117)
Location: endoplasmic reticulum lumen
Catalysed by: MBOAT4 [endoplasmic reticulum membrane], obsolete O-acyltransferase activity (EC 2.3.1)
Where:
  DECA = decanoate
  DecS-GHRL-1(24-117): with O-decanoyl-L-serine at 26
Evidence (PubMed): 18396350, 19628676, 18443287, 12414809, 19280057
Followed by: step 4

Step 4: PCSK1 hydrolyzes acyl Proghrelin to acyl Ghrelin
Equation: DecS-GHRL-1(24-117) => DecS-GHRL-1(24-50) + Ghrl(52-117)
Location: secretory granule lumen
Catalysed by: PC1:calcium cofactor, serine-type endopeptidase activity (EC 3.4.21.-)
Where:
  DecS-GHRL-1(24-50): with O-decanoyl-L-serine at 26
  PC1:calcium cofactor = complex of PCSK1, Ca2+
Evidence (PubMed): 18396350, 19628676, 19280057
Followed by: step 5

Step 5: Acyl Ghrelin and C-Ghrelin are secreted
Equation: DecS-GHRL-1(24-50) [secretory granule lumen] + Ghrl(52-117) [secretory granule lumen] => Acyl Ghrelin [extracellular region] + Ghrl(52-117) [extracellular region]
Activated by: IGF1 [extracellular region]
Inhibited by: FAs [extracellular region] | GH1 [extracellular region] | Insulin [extracellular region] | GCG(53-81) [extracellular region] | LEP [extracellular region] | Glc [extracellular region]
Where:
  Acyl Ghrelin = any of DecS-GHRL-1(24-50), Ghrl(24-51) {O-octanoyl-L-serine at 26}
  FAs = fatty acid
  Insulin = complex of Homologues of 4xHC-INS(90-110), Homologues of 2xHC-INS(25-54)
  Homologues of 4xHC-INS(90-110) = any of 4xHC-INS(90-110) (Ins1), 4xHC-INS(90-110) (Ins2)
  4xHC-INS(90-110) (Ins1): with L-cystine (cross-link) at 95, L-cystine (cross-link) at 109, L-cystine (cross-link) at 96
  4xHC-INS(90-110) (Ins2): with L-cystine (cross-link) at 95, L-cystine (cross-link) at 109, L-cystine (cross-link) at 96
  Homologues of 2xHC-INS(25-54) = any of 2xHC-INS(25-54) (Ins1), 2xHC-INS(25-54) (Ins2)
  2xHC-INS(25-54) (Ins1): with L-cystine (cross-link) at 31, L-cystine (cross-link) at 43
  2xHC-INS(25-54) (Ins2): with L-cystine (cross-link) at 31, L-cystine (cross-link) at 43
  Glc = D-glucopyranose
Evidence (PubMed): 17595255, 11600536, 18396350, 14599721, 12553549, 12354137, 11089560, 11756331, 19280057, 15126574
Followed by: step 6, step 7

Step 6: Butyrylcholinesterase hydrolyzes acyl Ghrelin
Equation: Acyl Ghrelin => Ghrl(24-50)
Location: extracellular region
Catalysed by: BCHE, hydrolase activity, acting on ester bonds (EC 3.1)
Evidence (PubMed): 18396350, 17289852, 15256494, 19280057

Step 7: Platelet-activating factor acetylhydrolase (PLA2G7) hydrolyzes acyl Ghrelin
Equation: Acyl Ghrelin => Ghrl(24-50)
Location: extracellular region
Catalysed by: Q5M7T7, hydrolase activity, acting on ester bonds (EC 3.1)
Evidence (PubMed): 18396350, 17289852, 19280057

Genes (16): Bche, Gcg, Gh1, Ghrl, Igf1, Ins1, Ins2, Lep, Mboat4, Pcsk1, Q5M7T7, Sec11a, Sec11c, Spcs1, Spcs2, Spcs3